# Neuroactive ligand signaling - Takifugu rubripes (torafugu)
KEGG pathway tru04082
Organism: Takifugu rubripes (torafugu) (Eukaryotes > Animals > Fishes > other Teleostei)
The steps and any description are KEGG's general ones. This genome's genes are matched to them by orthology.
Class: Environmental Information Processing > Signaling molecules and interaction

## Interactions and regulation (reference wiring, genes placed by orthology)
Key: -> activation, -| inhibition, => induced expression, =| repressed expression, --- binding, -+- dissociation, ..> indirect effect, -/- lost interaction, ... state change.
L-Glutamate is linked to grm1a group (grm1a, grm1b, grm5b, grm5a), grm2a group (grm2a, grm2b, grm3, grm4, grm6b, grm6a, grm7, grm8a), grin3ba group (grin3ba, grin1b, grin1a, grin2aa, grin2bb, grin2ba, grin2ca, grin2da, grin2db, 101068341 [GRIN2C]), gria1a group (gria1a, gria2b, gria4a, gria4b, 101078054 [GRIA1], 101064121 [GRIA3], 101075609 [GRIA3]), grik1b group (grik1b, grik1a, grik2, grik3, grik4, grik5, 101071348 [GRIK2], 101075174 [GRIK2], 101065139 [GRIK5]) and slc1a1 group (slc1a1, slc1a3, slc1a6, slc1a8b, slc1a8a, slc1a7a, 101063470 [SLC1A3], 101066967 [SLC1A3]) (relation type not given)
grm1a group -> 101063826 [GNAQ] group (101063826 [GNAQ], 101066291 [GNAQ], 101076768 [GNAQ], 101077978 [GNAQ]); gnas/101065996 [GNAS]
101063826 [GNAQ] group -> plcb1l group (plcb1l, plcb1, plcb3, plcb2, plcb4b, 115250847 [PLCB])
plcb1l group is linked to prkca group (prkca, prkcbb, prkcg, 101071034 [PRKCA], 101065234 [PRKCB]) via Diacylglycerol
gnas/101065996 [GNAS] -> adcy1 group (adcy1, adcy2b, adcy2a, adcy3a, adcy3b, adcy5, adcy6a, adcy7, adcy8, adcy9b, 101067605 [ADCY6], 115248177 [ADCY6], 101073369 [ADCY8], 101073390 [ADCY8], 101074204 [ADCY9])
adcy1 group is linked to prkacba group (prkacba, prkacbb, prkacaa, 101067856 [PKA]) via 3',5'-Cyclic AMP
grm2a group -> gnb5a group (gnb5a, gnb5b, gnai2b, gnai1, gnai3, gnao1b, gnb1b, gnb1a, gnb2, gnb3a, gng3, gng4, gng5, gng7, gng10, gngt1, gngt2b, gng13b, gng13a, gng2, gng12a, gnb4, gng8, 101079922 [GNAI], 101080197 [GNAI], 101069099 [GNB3], 115249611 [GNG4], 101065839 [GNG5], 101074561 [GNG5], 105417634 [GNG10], 115249805 [GNG12])
gnb5a group -| adcy2b group (adcy1, adcy2b, adcy2a, adcy3a, adcy3b, adcy5, adcy6a, adcy7, adcy8, adcy9b, gabrr2a, gabrr3a, 101067605 [ADCY6], 115248177 [ADCY6], 101073369 [ADCY8], 101073390 [ADCY8], 101074204 [ADCY9], 101063211 [GABRR], 101075576 [GABRR])
Calcium cation/Sodium cation is linked to grin3ba group (relation type not given)
Sodium cation is linked to gria1a group (relation type not given)
L-Adrenaline/L-Noradrenaline is linked to adra1d/adra1ab, adrb1, adra2a group (adra2a, adra2b, adra2db, adra2c, 101064972 [ADRA2A], 101069434 [ADRA2B], 101078477 [ADRA2C], 101078692 [ADRA2C]) and slc6a2 (relation type not given)
adra1d/adra1ab -> gna11b group (gna11b, 101063826 [GNAQ], 101066291 [GNAQ], 101076768 [GNAQ], 101077978 [GNAQ])
gna11b group -> plcb1l group
adra2a group -> gnb5a group
gnb5a group -| adcy1 group
adrb1 -> gnas/101065996 [GNAS]
L-Adrenaline/L-Noradrenaline is linked to slc18a1/slc18a2 (relation type not given)
Sodium cation/Calcium cation is linked to grik1b group (relation type not given)
L-Glutamate is linked to slc17a6a (relation type not given)
Histamine is linked to hrh1 and hrh2a/hrh2b (relation type not given)
hrh2a/hrh2b -> gnas/101065996 [GNAS]
hrh1 -> gna11b group
Histamine is linked to slc18a1/slc18a2 (relation type not given)
4-Aminobutanoate is linked to gabbr1a/gabbr2/115250432 [GABBR], gabrr2a group (gabrr2a, gabrr3a, gabra6b, gabra1, gabra5, gabra4, gabra6a, gabra2b, gabra3, gabrb2b, gabrb3, gabrb2a, gabrd, gabrg3, gabrg2, gabrzb, gabrp, gabrb4, 101063211 [GABRR], 101075576 [GABRR], 101062911 [GABRA], 101073140 [GABRB], 101062692 [GABRG], 115248165 [GABRQ]) and slc6a11b group (slc6a11b, slc6a11a, 101062499 [SLC6A11], 101079838 [SLC6A12], 101075497 [SLC6A13]) (relation type not given)
gabbr1a/gabbr2/115250432 [GABBR] -> gnb5a group
Glycine is linked to glrbb/glra3 and slc6a5/slc6a9 (relation type not given)
Cl- is linked to glrbb/glra3 (relation type not given)
4-Aminobutanoate is linked to slc32a1/101061657 [SLC32A]/101062502 [SLC32A] (relation type not given)
ATP/ADP/UTP is linked to p2ry2.1/p2ry6 (relation type not given)
p2ry2.1/p2ry6 -> gna11b group
Acetylcholine is linked to chrm3a/chrm3b/chrm5a, chrm2a group (chrm2a, chrm4a, chrm4b, 101067250 [CHRM2]) and chrna3 group (chrna3, chrna11, chrnb2, chrnb4, chrna6, 446021 [CHRNA3], 446090 [CHRNA4], 446017 [CHRNA7], 446024 [CHRNA7], 446089 [CHRNA7], 446091 [CHRNA7], 446030 [CHRNB2], 446093 [CHRNB2], 115246419 [CHRNB4], 446019 [CHRNB4], 446023 [CHRNA6]) (relation type not given)
chrm2a group -> gnb5a group
chrm3a/chrm3b/chrm5a -> gna11b group
Glycine is linked to slc32a1/101061657 [SLC32A]/101062502 [SLC32A] (relation type not given)
ADP/UDP-glucose is linked to 101080055 [P2RY12]/101072298 [P2RY14] (relation type not given)
101080055 [P2RY12]/101072298 [P2RY14] -> gnb5a group
ATP is linked to p2rx2 group (p2rx2, p2rx1, p2rx3b, p2rx3a, p2rx5, 101070550 [P2RX4]) (relation type not given)
ATP is linked to 105418851 [ADORA3] (relation type not given)
105418851 [ADORA3] -> gnas/101065996 [GNAS]
Adenosine is linked to adora2aa/adora2b/101073338 [ADORA2A] (relation type not given)
adora2aa/adora2b/101073338 [ADORA2A] -> gnb5a group
Sodium cation/Calcium cation is linked to p2rx2 group (relation type not given)
ache/101068542 [ACHE] is linked to chata/chatb via Choline
chata/chatb is linked to slc18a3b/slc18a3a via Acetylcholine
Sodium cation/Calcium cation is linked to chrna3 group (relation type not given)
101072941 [POMC] -> mc4r
mc4r -> gnas/101065996 [GNAS]
ATP is linked to slc17a9b/101080110 [SLC17A9] (relation type not given)
Dopamine is linked to drd1b, drd5a/101064220 [DRD5], drd2a group (drd2a, drd3, drd4a, drd4b, 101065811 [DRD2]) and slc6a3 (relation type not given)
drd1b -> 101063826 [GNAQ] group
drd2a group -> gnb5a group
gnb5a group -| adcy5
drd5a/101064220 [DRD5] -> gnal2 group (gnal2, gnas, 101066394 [GNAL], 101065996 [GNAS])
gnal2 group -> adcy5
adcy5 is linked to prkacba group via 3',5'-Cyclic AMP
Dopamine is linked to slc18a1/slc18a2 (relation type not given)
agrp/asip2b -| mc4r
101072941 [POMC] -> oprd1b group (oprd1b, oprd1a, oprl1, oprm1)
oprd1b group -> gnb5a group
pdyn -> oprd1b group
tac1 -> tacr1a/tacr1b
tacr1a/tacr1b -> gna11b group
Serotonin is linked to htr2b/htr2cl1, htr4/htr6/101066085 [HTR4], htr1aa group (htr1aa, htr1b, htr1a-B, htr1d, htr1fa, htr5ab, 101078030 [HTR1]), htr3b group (htr3b, htr3a, 101065947 [HTR3], 101069938 [HTR3], 101070168 [HTR3], 101070239 [HTR3], 101070397 [HTR3], 101070468 [HTR3], 101070701 [HTR3], 101070931 [HTR3], 105416455 [HTR3], 105416499 [HTR3], 105417948 [HTR3], 105419573 [HTR3], 115247155 [HTR3], 115247248 [HTR3], 115249076 [HTR3]) and slc6a4a/slc6a4b (relation type not given)
htr1aa group -> gnb5a group
htr4/htr6/101066085 [HTR4] -> gnas/101065996 [GNAS]
htr2b/htr2cl1 -> gna11b group
tac1 -> tacr2
tacr2 -> gna11b group
tac3a -> tacr3l/tacr3a
tacr3l/tacr3a -> gna11b group
Sodium cation is linked to htr3b group (relation type not given)
Serotonin is linked to slc18a1/slc18a2 (relation type not given)

## Genes
chata (101061555): choline O-acetyltransferase-like [K00623; EC 2.3.1.6]
chatb (101076861): choline O-acetyltransferase-like [K00623; EC 2.3.1.6]
ache (101066574): acetylcholinesterase [K01049; EC 3.1.1.7]
101068542: cAMP-regulated D2 protein-like [K01049; EC 3.1.1.7]
prkca (101064815): protein kinase C alpha type [K02677; EC 2.7.11.13]
101071034: LOW QUALITY PROTEIN: protein kinase C alpha type [K02677; EC 2.7.11.13]
chrm2a (101064044): muscarinic acetylcholine receptor M2 [K04130]
101067250: muscarinic acetylcholine receptor M2 [K04130]
chrm3a (101062079): muscarinic acetylcholine receptor M3 [K04131]
chrm3b (101063026): muscarinic acetylcholine receptor M3 [K04131]
chrm4a (101068602): muscarinic acetylcholine receptor M4 [K04132]
chrm4b (101072036): muscarinic acetylcholine receptor M4 [K04132]
chrm5a (101062455): muscarinic acetylcholine receptor M5-like [K04133]
adra1ab (101079659): adrenergic receptor alpha-1A [K04135]
adra1d (101066071): adrenergic receptor alpha-1D [K04137]
101064972: adrenergic receptor alpha-2A [K04138]
adra2a (115253333): adrenergic receptor alpha-2A [K04138]
101069434: adrenergic receptor alpha-2B [K04139]
adra2b (101079400): adrenergic receptor alpha-2B [K04139]
adra2db (101069073): adrenergic receptor alpha-2C [K04140]
adra2c (101074073): adrenergic receptor alpha-2C [K04140]
101078477: adrenergic receptor alpha-2C [K04140]
101078692: adrenergic receptor alpha-2C [K04140]
adrb1 (101068216): adrenergic receptor beta-1 [K04141]
drd1b (101070302): D(1)-like dopamine receptor [K04144]
101065811: D(2) dopamine receptor A-like [K04145]
drd2a (101074274): D(2)-like dopamine receptor isoform X1 [K04145]
drd3 (101061574): dopamine receptor D3 [K04146]
drd4a (101074860): dopamine receptor D4 [K04147]
drd4b (101078250): dopamine receptor D4 [K04147]
hrh1 (101068033): histamine receptor H1 [K04149]
hrh2a (101061654): histamine receptor H2 [K04150]
hrh2b (101078933): histamine receptor H2 [K04150]
htr1aa (101063770): 5-hydroxytryptamine receptor 1 [K04153]
htr1b (101065502): 5-hydroxytryptamine receptor 1 [K04153]
htr1a-B (101072291): 5-hydroxytryptamine receptor 1 [K04153]
htr1d (101076478): 5-hydroxytryptamine receptor 1 [K04153]
101078030: 5-hydroxytryptamine receptor 1 [K04153]
htr1fa (105417427): 5-hydroxytryptamine receptor 1 [K04153]
htr2b (101065375): 5-hydroxytryptamine receptor 2 [K04157]
htr2cl1 (101072775): 5-hydroxytryptamine receptor 2 [K04157]
101066085: 5-hydroxytryptamine receptor 4 [K04160]
htr4 (101068956): 5-hydroxytryptamine receptor 4 [K04160]
htr5ab (101068532): 5-hydroxytryptamine receptor 5 [K04161]
htr6 (101077768): 5-hydroxytryptamine receptor 6 [K04162]
mc4r (445900): melanocortin 4 receptor [K04202]
oprd1b (101068751): delta-type opioid receptor [K04213]
oprd1a (101079075): delta-type opioid receptor [K04213]
oprm1 (101075730): mu-type opioid receptor [K04215]
oprl1 (101062062): nociceptin receptor [K04216]
tacr1a (101065701): tachykinin receptor 1 [K04222]
tacr1b (101072387): tachykinin receptor 1 [K04222]
tacr2 (101067936): tachykinin receptor 2 [K04223]
tacr3l (101061610): tachykinin receptor 3 [K04224]
tacr3a (101071059): tachykinin receptor 3 [K04224]
adora2aa (101071006): adenosine receptor A2a [K04266]
101073338: adenosine receptor A2a [K04266]
adora2b (101063228): adenosine receptor A2b [K04267]
105418851: adenosine receptor A3 [K04268]
p2ry2.1 (101066978): P2Y purinoceptor 2 [K04269]
p2ry6 (101067420): P2Y purinoceptor 6 [K04272]
101080055: P2Y purinoceptor 12 [K04298]
101072298: P2Y purinoceptor 14 [K04299]
prkacba (101062935): cAMP-dependent protein kinase catalytic subunit alpha isoform X1 [K04345; EC 2.7.11.11]
prkacbb (101066292): cAMP-dependent protein kinase catalytic subunit beta isoform X2 [K04345; EC 2.7.11.11]
101067856: cAMP-dependent protein kinase catalytic subunit alpha isoform X1 [K04345; EC 2.7.11.11]
prkacaa (101069822): cAMP-dependent protein kinase catalytic subunit alpha isoform X3 [K04345; EC 2.7.11.11]
gng12a (101074215): guanine nucleotide-binding protein G(I)/G(S)/G(O) subunit gamma-12 [K04347]
115249805: guanine nucleotide-binding protein G(I)/G(S)/G(O) subunit gamma-12-like [K04347]
gnao1b (101079681): guanine nucleotide-binding protein G(o) subunit alpha [K04534]
gnb1b (101062348): guanine nucleotide-binding protein G(I)/G(S)/G(T) subunit beta-1-like [K04536]
gnb1a (101066479): guanine nucleotide-binding protein G(I)/G(S)/G(T) subunit beta-1 [K04536]
gnb2 (101066891): guanine nucleotide-binding protein G(I)/G(S)/G(T) subunit beta-2 [K04537]
gnb4 (101066063): guanine nucleotide-binding protein subunit beta-4 isoform X2 [K04538]
gnb5a (101074575): guanine nucleotide-binding protein subunit beta-5 [K04539]
gnb5b (101077498): guanine nucleotide-binding protein subunit beta-5b [K04539]
gng3 (101069453): guanine nucleotide-binding protein G(I)/G(S)/G(O) subunit gamma-3 [K04540]
gng4 (115249594): guanine nucleotide-binding protein G(I)/G(S)/G(O) subunit gamma-4 [K04541]
115249611: guanine nucleotide-binding protein G(I)/G(S)/G(O) subunit gamma-4 [K04541]
101065839: guanine nucleotide-binding protein G(I)/G(S)/G(O) subunit gamma-5-like [K04542]
101074561: guanine nucleotide-binding protein G(I)/G(S)/G(O) subunit gamma-5-like [K04542]
gng5 (115247877): guanine nucleotide-binding protein G(I)/G(S)/G(O) subunit gamma-5 [K04542]
gng7 (101065409): guanine nucleotide-binding protein G(I)/G(S)/G(O) subunit gamma-7 [K04543]
gng8 (115252592): guanine nucleotide-binding protein G(I)/G(S)/G(O) subunit gamma-8 [K04544]
105417634: guanine nucleotide-binding protein G(I)/G(S)/G(O) subunit gamma-10-like [K04545]
gng10 (115250207): guanine nucleotide-binding protein G(I)/G(S)/G(O) subunit gamma-10 [K04545]
gng13b (115250008): guanine nucleotide-binding protein G(I)/G(S)/G(O) subunit gamma-13-like [K04547]
gng13a (115253337): guanine nucleotide-binding protein G(I)/G(S)/G(O) subunit gamma-13-like [K04547]
gngt1 (101070134): guanine nucleotide-binding protein G(T) subunit gamma-T1-like [K04548]
gngt2b (101062666): guanine nucleotide-binding protein G(I)/G(S)/G(O) subunit gamma-T2-like [K04549]
grm1a (101065368): metabotropic glutamate receptor 1 isoform X1 [K04603]
grm1b (101071408): metabotropic glutamate receptor 1b isoform X1 [K04603]
grm5b (101064551): metabotropic glutamate receptor 5 [K04604]
grm5a (101079916): metabotropic glutamate receptor 5 [K04604]
grm2a (101065312): metabotropic glutamate receptor 2 [K04605]
grm2b (101079845): metabotropic glutamate receptor 2 [K04605]
grm3 (101065663): metabotropic glutamate receptor 3 [K04606]
grm4 (101061936): metabotropic glutamate receptor 4 [K04607]
grm6b (101062124): glutamate receptor, metabotropic 6b isoform X1 [K04608]
grm6a (101062894): glutamate receptor, metabotropic 6a isoform X1 [K04608]
grm7 (101073354): metabotropic glutamate receptor 7 isoform X1 [K04609]
grm8a (101069547): metabotropic glutamate receptor 8 isoform X1 [K04610]
gabbr1a (101061039): gamma-aminobutyric acid type B receptor [K04615]
gabbr2 (101062325): gamma-aminobutyric acid type B receptor [K04615]
115250432: gamma-aminobutyric acid type B receptor [K04615]
gnai2b (101061293): guanine nucleotide-binding protein G(i) subunit alpha-2 [K04630]
gnai1 (101064713): guanine nucleotide-binding protein G(i) subunit alpha-1 [K04630]
gnai3 (101068452): guanine nucleotide-binding protein G(i) subunit alpha-1-like [K04630]
101079922: guanine nucleotide-binding protein G(i) subunit alpha-2-like [K04630]
101080197: guanine nucleotide-binding protein G(i) subunit alpha-1 [K04630]
gnas (101064507): guanine nucleotide-binding protein G(s) subunit alpha [K04632]
101065996: guanine nucleotide-binding protein G(s) subunit alpha [K04632]
101066394: guanine nucleotide-binding protein G(olf) subunit alpha-like [K04633]
gnal2 (101077363): guanine nucleotide-binding protein G(olf) subunit alpha isoform X2 [K04633]
101063826: guanine nucleotide-binding protein subunit alpha-11-like isoform X1 [K04634, K04635]
101066291: guanine nucleotide-binding protein G(q) subunit alpha isoform X1 [K04634]
101076768: guanine nucleotide-binding protein G(q) subunit alpha-like [K04634]
101077978: guanine nucleotide-binding protein subunit alpha-11-like [K04634]
gna11b (101064679): guanine nucleotide-binding protein G(q) subunit alpha isoform X1 [K04635]
chrna3 (115246536): neuronal acetylcholine receptor subunit alpha-3 [K04805]
446021: neuronal acetylcholine receptor subunit alpha-3 [K04805]
446090: neuronal acetylcholine receptor subunit alpha-2 [K04806]
chrna6 (446022): neuronal acetylcholine receptor subunit alpha-3 [K04808]
446023: neuronal acetylcholine receptor subunit alpha-3 isoform X1 [K04808]
446017: neuronal acetylcholine receptor subunit alpha-7 [K04809]
chrna11 (446018): cholinergic receptor, nicotinic, alpha 11 [K04809]
446024: neuronal acetylcholine receptor subunit alpha-7 isoform X1 [K04809]
446089: neuronal acetylcholine receptor subunit alpha-7 isoform X1 [K04809]
446091: neuronal acetylcholine receptor subunit alpha-7 [K04809]
446030: neuronal acetylcholine receptor subunit beta-2 isoform X1 [K04813]
chrnb2 (446088): neuronal acetylcholine receptor subunit beta-2 [K04813]
446093: neuronal acetylcholine receptor subunit beta-2 isoform X1 [K04813]
115246419: neuronal acetylcholine receptor subunit beta-4-like [K04815]
chrnb4 (115246535): neuronal acetylcholine receptor subunit beta-4 [K04815]
446019: neuronal acetylcholine receptor subunit beta-4 [K04815]
101065947: 5-hydroxytryptamine receptor 3A-like [K04819]
101069938: 5-hydroxytryptamine receptor 3A-like [K04819]
101070168: 5-hydroxytryptamine receptor 3A-like isoform X1 [K04819]
101070239: 5-hydroxytryptamine receptor 3A-like [K04819]
101070397: 5-hydroxytryptamine receptor 3A-like [K04819]
101070468: 5-hydroxytryptamine receptor 3A [K04819]
101070701: 5-hydroxytryptamine receptor 3C-like [K04819]
101070931: 5-hydroxytryptamine receptor 3C-like isoform X1 [K04819]
htr3b (101072405): 5-hydroxytryptamine receptor 3B [K04819]
htr3a (101072636): 5-hydroxytryptamine receptor 3A [K04819]
105416455: 5-hydroxytryptamine receptor 3A isoform X1 [K04819]
105416499: 5-hydroxytryptamine receptor 3A [K04819]
105417948: 5-hydroxytryptamine receptor 3A-like [K04819]
105419573: 5-hydroxytryptamine receptor 3A-like isoform X1 [K04819]
115247155: 5-hydroxytryptamine receptor 3A-like isoform X1 [K04819]
115247248: 5-hydroxytryptamine receptor 3A-like [K04819]
115249076: 5-hydroxytryptamine receptor 3A-like [K04819]
slc6a2 (101067849): solute carrier family 6 (neurotransmitter transporter, noradrenalin) member 2 [K05035]
slc6a3 (101072244): solute carrier family 6 (neurotransmitter transporter, dopamine) member 3 [K05036]
slc6a4a (101064550): solute carrier family 6 (neurotransmitter transporter, serotonin) member 4 [K05037]
slc6a4b (101075705): solute carrier family 6 (neurotransmitter transporter, serotonin) member 4 [K05037]
slc6a5 (101067791): solute carrier family 6 (neurotransmitter transporter, glycine) member 5/9 [K05038]
slc6a9 (101078649): solute carrier family 6 (neurotransmitter transporter, glycine) member 5/9 [K05038]
slc6a11b (101062268): solute carrier family 6 (neurotransmitter transporter, GABA) member 11 [K05044]
101062499: solute carrier family 6 (neurotransmitter transporter, GABA) member 11 [K05044]
slc6a11a (101074521): sodium- and chloride-dependent GABA transporter 2-like [K05045]
101079838: sodium- and chloride-dependent GABA transporter 2-like isoform X1 [K05045]
101075497: sodium- and chloride-dependent GABA transporter 2-like isoform X2 [K05046]
gabra6b (101061737): gamma-aminobutyric acid receptor subunit alpha-6 isoform X1 [K05175]
gabra1 (101061965): gamma-aminobutyric acid receptor subunit alpha-1 [K05175]
101062911: gamma-aminobutyric acid receptor subunit alpha-5-like isoform X1 [K05175]
gabra5 (101063604): gamma-aminobutyric acid receptor subunit alpha-5 [K05175]
gabra4 (101068622): gamma-aminobutyric acid receptor subunit alpha-4 isoform X1 [K05175]
gabra6a (101069302): gamma-aminobutyric acid receptor subunit alpha-6a [K05175]
gabra2b (101076891): gamma-aminobutyric acid receptor subunit alpha-2 [K05175]
gabra3 (115252749): gamma-aminobutyric acid receptor subunit alpha-2 isoform X1 [K05175]
gabrb2b (101061510): gamma-aminobutyric acid receptor subunit beta-2 [K05181]
gabrb3 (101068496): gamma-aminobutyric acid receptor subunit beta-3 isoform X1 [K05181]
gabrb2a (101069074): gamma-aminobutyric acid receptor subunit beta-2a isoform X1 [K05181]
101073140: gamma-aminobutyric acid receptor subunit beta-3-like isoform X1 [K05181]
gabrd (101066251): gamma-aminobutyric acid receptor subunit delta isoform X1 [K05184]
101062692: gamma-aminobutyric acid receptor subunit gamma-3-like isoform X1 [K05186]
gabrg3 (101063825): gamma-aminobutyric acid receptor subunit gamma-3 isoform X1 [K05186]
gabrg2 (101076746): gamma-aminobutyric acid receptor subunit gamma-2 isoform X1 [K05186]
gabrzb (101064234): gamma-aminobutyric acid receptor subunit pi isoform X1 [K05189]
gabrp (101072048): gamma-aminobutyric acid receptor subunit pi [K05189]
101063211: gamma-aminobutyric acid receptor subunit rho-3 isoform X1 [K05190]
gabrr2a (101068952): gamma-aminobutyric acid receptor subunit rho-2a isoform X1 [K05190]
gabrr3a (101072487): gamma-aminobutyric acid receptor subunit rho-3a isoform X1 [K05190]
101075576: gamma-aminobutyric acid receptor subunit rho-1 [K05190]
gabrb4 (101077120): gamma-aminobutyric acid receptor subunit beta-4 isoform X1 [K05192]
115248165: gamma-aminobutyric acid receptor subunit beta-4-like [K05192]
glra3 (101072410): glycine receptor subunit alpha-3 [K05195]
glrbb (101062853): glycine receptor, beta b [K05196]
gria1a (101066050): glutamate receptor 1a isoform X1 [K05197]
101078054: glutamate receptor 1-like isoform X1 [K05197]
gria2b (101066366): glutamate receptor 2b isoform X1 [K05198]
101064121: glutamate receptor 3 isoform X2 [K05199]
101075609: glutamate receptor 3 isoform X1 [K05199]
gria4a (101072880): glutamate receptor 4a isoform X1 [K05200]
gria4b (101078102): glutamate receptor 4 isoform X1 [K05200]
grik1b (101073376): glutamate receptor ionotropic, kainate 1 isoform X1 [K05201]
grik1a (101079464): LOW QUALITY PROTEIN: glutamate receptor ionotropic, kainate 1 [K05201]
101071348: LOW QUALITY PROTEIN: glutamate receptor ionotropic, kainate 2 [K05202]
101075174: glutamate receptor ionotropic, kainate 2-like isoform X1 [K05202]
grik2 (115250310): glutamate receptor ionotropic, kainate 2 isoform X1 [K05202]
grik3 (101072389): glutamate receptor ionotropic, kainate 3 isoform X1 [K05203]
grik4 (101078389): glutamate receptor ionotropic, kainate 4 [K05204]
grik5 (101062243): glutamate receptor ionotropic, kainate 5 isoform X1 [K05205]
101065139: glutamate receptor ionotropic, kainate 5-like [K05205]
grin1b (101064941): glutamate receptor ionotropic, NMDA 1b isoform X1 [K05208]
grin1a (101074532): glutamate receptor ionotropic, NMDA 1 isoform X1 [K05208]
grin2aa (101061712): glutamate receptor ionotropic, NMDA 2A [K05209]
grin2bb (101075714): glutamate receptor, ionotropic, N-methyl D-aspartate 2B, b isoform X1 [K05210]
grin2ba (101078007): glutamate receptor, ionotropic, N-methyl D-aspartate 2B, a [K05210]
101068341: glutamate receptor ionotropic, NMDA 2C-like isoform X1 [K05211]
grin2ca (101074781): glutamate receptor, ionotropic, N-methyl D-aspartate 2Ca [K05211]
grin2da (101075685): uncharacterized protein grin2da [K05212]
grin2db (101079593): glutamate receptor ionotropic, NMDA 2D isoform X1 [K05212]
grin3ba (101070113): glutamate receptor ionotropic, NMDA 3B [K05214]
p2rx1 (101077982): P2X purinoceptor 1 isoform X1 [K05215]
p2rx2 (101079700): P2X purinoceptor 2 [K05216]
p2rx3b (101065458): P2X purinoceptor 3 [K05217]
p2rx3a (101065910): P2X purinoceptor 3a [K05217]
101070550: P2X purinoceptor 4 [K05218]
p2rx5 (101068098): P2X purinoceptor 5 isoform X1 [K05219]
101072941: pro-opiomelanocortin-like [K05228]
agrp (100049636): agouti related protein [K05231]
asip2b (100049637): agouti related protein [K05231]
tac1 (101068702): tachykinin 1 [K05239]
tac3a (105419978): tachykinin 3 [K05240]
slc1a1 (101067022): solute carrier family 1 (neuronal/epithelial high affinity glutamate transporter), member 1 [K05612]
101063470: excitatory amino acid transporter 1-like isoform X1 [K05614]
slc1a3 (101066193): excitatory amino acid transporter 1 [K05614]
101066967: excitatory amino acid transporter 1-like [K05614]
slc1a6 (101067499): excitatory amino acid transporter 1-like isoform X1 [K05614]
slc1a8b (101062439): solute carrier family 1 (glutamate transporter), member 7 [K05618]
slc1a8a (101068563): solute carrier family 1 (glutamate transporter), member 7 [K05618]
slc1a7a (101069237): solute carrier family 1 (glutamate transporter), member 7 [K05618]
101064220: dopamine receptor D5 [K05840]
drd5a (101078262): dopamine receptor D5 [K05840]
plcb1l (101065367): 1-phosphatidylinositol 4,5-bisphosphate phosphodiesterase beta-1 [K05858; EC 3.1.4.11]
plcb1 (101069591): 1-phosphatidylinositol 4,5-bisphosphate phosphodiesterase beta-1-like isoform X1 [K05858; EC 3.1.4.11]
plcb3 (101073102): 1-phosphatidylinositol 4,5-bisphosphate phosphodiesterase beta-3 isoform X1 [K05858; EC 3.1.4.11]
plcb2 (101076025): 1-phosphatidylinositol 4,5-bisphosphate phosphodiesterase beta-2 [K05858; EC 3.1.4.11]
plcb4b (101078708): 1-phosphatidylinositol 4,5-bisphosphate phosphodiesterase beta-4 isoform X1 [K05858; EC 3.1.4.11]
115250847: LOW QUALITY PROTEIN: 1-phosphatidylinositol 4,5-bisphosphate phosphodiesterase beta-3-like [K05858; EC 3.1.4.11]
gnb3a (101069051): guanine nucleotide-binding protein G(I)/G(S)/G(T) subunit beta-3 [K07825]
101069099: guanine nucleotide-binding protein G(I)/G(S)/G(T) subunit beta-3-like [K07825]
gng2 (105417926): guanine nucleotide-binding protein G(I)/G(S)/G(O) subunit gamma-2 [K07826]
adcy1 (101074661): adenylate cyclase type 1 isoform X1 [K08041; EC 4.6.1.1]
adcy2b (101074943): adenylate cyclase type 2-like isoform X1 [K08042; EC 4.6.1.1]
adcy2a (101077175): adenylate cyclase type 2-like [K08042; EC 4.6.1.1]
adcy3a (101066423): adenylate cyclase type 3 isoform X1 [K08043; EC 4.6.1.1]
adcy3b (101071684): adenylate cyclase 3 [K08043; EC 4.6.1.1]
adcy5 (101070040): adenylate cyclase type 5 isoform X1 [K08045; EC 4.6.1.1]
101067605: adenylate cyclase type 6-like [K08046; EC 4.6.1.1]
adcy6a (101077549): adenylate cyclase type 6 isoform X1 [K08046; EC 4.6.1.1]
115248177: LOW QUALITY PROTEIN: adenylate cyclase type 6-like [K08046; EC 4.6.1.1]
adcy7 (101066272): adenylate cyclase type 7 isoform X1 [K08047; EC 4.6.1.1]
101073369: adenylate cyclase type 8-like [K08048; EC 4.6.1.1]
101073390: adenylate cyclase type 8-like [K08048; EC 4.6.1.1]
adcy8 (101076392): adenylate cyclase type 8 isoform X1 [K08048; EC 4.6.1.1]
101074204: adenylate cyclase type 9-like isoform X1 [K08049; EC 4.6.1.1]
adcy9b (101078598): adenylate cyclase type 9 isoform X2 [K08049; EC 4.6.1.1]
slc18a1 (101066290): MFS transporter, DHA1 family, solute carrier family 18 (vesicular amine transporter), member A1/2 [K08155]
slc18a2 (101069336): MFS transporter, DHA1 family, solute carrier family 18 (vesicular amine transporter), member A1/2 [K08155]
slc17a6a (101068072): vesicular glutamate transporter 2 [K12302]
slc17a9b (101065735): MFS transporter, ACS family, solute carrier family 17 (sodium-dependent inorganic phosphate cotransporter), member 9 [K12303]
101080110: MFS transporter, ACS family, solute carrier family 17 (sodium-dependent inorganic phosphate cotransporter), member 9 [K12303]
105419587: high-affinity choline transporter 1-like isoform X1 [K14387]
slc18a3b (101077087): MFS transporter, DHA1 family, solute carrier family 18 (vesicular acetylcholine transporter), member A3 [K14636]
slc18a3a (105416362): MFS transporter, DHA1 family, solute carrier family 18 (vesicular acetylcholine transporter), member A3 [K14636]
101061657: vesicular inhibitory amino acid transporter-like [K15015]
101062502: vesicular inhibitory amino acid transporter-like [K15015]
slc32a1 (101066671): vesicular inhibitory amino acid transporter [K15015]
pdyn (101065191): proenkephalin B (prodynorphin) [K15840]
101065234: protein kinase C beta type isoform X1 [K19662; EC 2.7.11.13]
prkcbb (101079815): protein kinase C beta type isoform X1 [K19662; EC 2.7.11.13]
prkcg (101079823): protein kinase C alpha type-like [K19663; EC 2.7.11.13]
